Organism: Dianthus caryophyllus
Source: CarnationCyc enzyme list, placed on PMN pathways by enzyme name (computationally predicted pathway/genome database)

Reactions in order:
1. ATP + L-methionine + H2O => S-adenosyl-L-methionine + phosphate + diphosphate (EC 2.5.1.6)
   enzyme: methionine adenosyltransferase, encoded by DCA1816, DCA1817, DCA21827
2. S-adenosyl-L-methionine => H+ + S-methyl-5'-thioadenosine + 1-aminocyclopropane-1-carboxylate (EC 4.4.1.14)
   enzyme: 1-aminocyclopropane-1-carboxylate synthase, encoded by DCA43825, DCA36258, DCA44350, DCA61898, DCA30200, DCA28569, DCA14856, DCA3409
3. H+ + L-ascorbate + 1-aminocyclopropane-1-carboxylate + dioxygen => 2 H2O + ethene + dehydroascorbate + hydrogen cyanide + CO2 (EC 1.14.17.4)
   enzyme: 1-aminocyclopropane-1-carboxylate oxidase, encoded by DCA50719, DCA60425, DCA60816, DCA26206, DCA51416, DCA55566, DCA7721, DCA28055, DCA40780, DCA53377, DCA28578, DCA9700, DCA137, DCA43187

Genes (25): DCA1816, DCA1817, DCA21827, DCA43825, DCA36258, DCA44350, DCA61898, DCA30200, DCA28569, DCA14856, DCA3409, DCA50719, DCA60425, DCA60816, DCA26206, DCA51416, DCA55566, DCA7721, DCA28055, DCA40780, DCA53377, DCA28578, DCA9700, DCA137, DCA43187

The pathway described above is: ethylene biosynthesis I (plants)

Identifier: ETHYL-PWY
Synonyms: ethene biosynthesis from methionine
Pathway class: Ethene Biosynthesis
Evidence in the reference record: experimental
References: PMID 19947911

Summary (from the reference record of this pathway):
General Information: Bacteria, fungi, and plants produce ethylene. In plants, ethylene is an important hormone that regulates plant growth and development. It is well-known as a fruit-ripening hormone and is biologically active in trace amounts. Ethylene also plays a general role as a growth inhibitor in promoting leaf and flower senescence and abscission. In plants, methionine is the only known precursor of ethylene biosynthesis. Ethylene is synthesized from methionine through intermediates S-adenosyl-methionine (SAM) and aminocyclopropane-carboxylate (ACC). Ethylene synthesis can be induced by environmental stress and other plant growth hormones such as auxin. Its production and action can be inhibited by specific ethylene inhibitors such as silver and high concentration of CO2.
